# Quorum sensing - Mycoplasma haemocanis
KEGG pathway mhe02024
Organism: Mycoplasma haemocanis (Prokaryotes > Bacteria > Mycoplasmatota > Mycoplasma)
The steps and any description are KEGG's general ones. This genome's genes are matched to them by orthology.
Only part of this genome's gene assignments is listed here.
Class: Cellular Processes > Cellular community - prokaryotes

Quorum sensing (QS) is a regulatory system that allows bacteria to share information about cell density and adjust gene expression accordingly. All QS bacteria produce and release chemical signal molecules called autoinducers (AIs) that increase in concentration as a function of cell density. The most commonly studied AIs belong to one of the following three categories: acylated homoserine lactones, also referred to as AI-1, used by Gram-negative bacteria; peptide signals, used by Gram-positive bacteria; and AI-2, used by both Gram-negative and Gram-positive bacteria. QS can be divided into at least 4 steps: production of AIs by the bacterial cell; release of AIs, either actively or passively, into the surrounding environment; recognition of AIs by specific receptors; and leading to changes in gene regulation once they exceed a threshold concentration. The processes controlled by QS include virulence, competence, conjugation, antibiotic production, motility, sporulation, and biofilm formation.

Genes
* secA (MHC_00290): preprotein translocase subunit SecA [K03070; EC 7.4.2.8]
* secG (MHC_05525): preprotein translocase subunit SecG [K03075]
* secY (MHC_05325): preprotein translocase subunit SecY [K03076]
* ffh (MHC_00070): signal recognition particle subunit SRP54 [K03106; EC 3.6.5.4]
* ftsY (MHC_00155): fused signal recognition particle receptor [K03110]
* oxaA (MHC_05835): YidC/Oxa1 family membrane protein insertase [K03217]
